Drug metabolism - other enzymes in Acinetobacter proteolyticus
Subsystem of 1217713.3 (emmamglass/ProbioticsAndWomensHealth), a genome-scale metabolic model of Acinetobacter proteolyticus. It holds 9 reactions and 10 genes.
The model file names no subsystems; reactions are grouped by the subsystem or pathway that their identifiers have in BiGG, VMH, KEGG or MetaCyc, so a group may be only a fragment of its pathway.
Identifiers like cbol:CGC65_20565 are KEGG genes, often of other species, which seem to stand in for this genome's matching genes.

1. 5,6-dihydro-5-fluorouracil amidohydrolase, EC 3.5.2.2
   5-Fluorodihydrouracil + H2O <-> 2-Fluoro-3-ureidopropionic acid + H+  (cytosol)
   Genes: cbol:CGC65_20565

2. ATP:5-fluorouridine 5'-phosphotransferase, EC 2.7.1.48
   5-Fluorouridine + ATP <-> 5-Fluorouridine monophosphate + ADP + H+  (cytosol)
   Genes: bsau:DWV08_08050

3. acetyl-CoA:acetylhydrazine N-acetyltransferase, EC 2.3.1.5
   Acetylhydrazine + Acetyl-CoA -> Diacetylhydrazine + CoA  (cytosol)
   Genes: agu:AS4_31350

4. acetyl-CoA: isoniazid N-acetyltransferase, EC 2.3.1.5
   Isoniazid + Acetyl-CoA -> N-Acetylisoniazid + CoA  (cytosol)
   Genes: agu:AS4_31350

5. 6-Methylthiopurine 5'-Monophosphate Ribonucleotide:Diphosphate Phospho-D-Ribosyltransferase, EC 2.4.2.8
   6-Methylmercaptopurine + PRPP <-> 6-Methylthioinosine-5'-monophosphate + PPi + H+  (cytosol)
   Genes: ajn:BVL33_01375

6. 6-Thioinosine 5'-Monophosphate:Diphosphate Phospho-D-Ribosyltransferase, EC 2.4.2.8
   Mercaptopurine + PRPP <-> 6-Thioinosine 5'-monophosphate + PPi + H+  (cytosol)
   Genes: ajn:BVL33_01375

7. 6-thioinosine 5'-monophosphate:NAD+ oxidoreductase, EC 1.1.1.205
   6-Thioinosine 5'-monophosphate + H2O + NAD <-> 6-Thioxanthine 5'-monophosphate + NADH + H+  (cytosol)
   Genes: ads:FPL17_15185 or ppac:PAP_00535 or cau:Caur_0616

8. 6-Thioxanthine 5'-Monophosphate:L-Glutamine Amido-Ligase (Amp-Forming), EC 6.3.5.2
   L-Glutamine + 6-Thioxanthine 5'-monophosphate + H2O + ATP <-> 6-Thioguanosine monophosphate + PPi + AMP + L-Glutamate + 3 H+  (cytosol)
   Genes: dko:I596_3469 or ads:FPL17_07630 or ajn:BVL33_00460

9. 6-Thioguanosine Monophosphate:Diphosphate Phospho-D-Ribosyltransferase, EC 2.4.2.8
   Thioguanine + PRPP <-> PPi + H+ + 6-Thioguanosine monophosphate  (cytosol)
   Genes: ajn:BVL33_01375